2-deoxy-D-ribose 1-phosphate degradation in Hipposideros armiger

Class: Carbohydrate degradation. Proteins placed by automatic annotation (unreviewed entries).

Sub-pathway: D-glyceraldehyde 3-phosphate and acetaldehyde from 2-deoxy-alpha-D-ribose 1-phosphate
Step 2 of 2: deoxyribose-phosphate aldolase (EC 4.1.2.4). Genes: DERA (A0A8B7RHF1)
  2-deoxy-D-ribose 5-phosphate = D-glyceraldehyde 3-phosphate + acetaldehyde [RHEA:12821]
